Organism: Bacteroides coprocola
Category: Metabolite Pathway / Metabolic
Propagated by homology from SMP0290488

## Summary
The benzoate catabolism pathway is a key metabolic pathway that allows bacteria to utilize benzoate as a carbon source and involves the conversion of benzoate into intermediates that can enter the citric acid cycle. The benABCD operon responsible contains 4 genes benA, benB, benC, benD. The operon is activated by the benM gene which encodes for a transcriptional regulator and is outside of this operon. This operon is activated in the presence of benzoate, which binds to the transcriptional regulator, enhancing its ability to bind the promoter and facilitate RNA polymerase recruitment, thus initiating transcription. benA encodes benzoate 1,2-dioxygenase alpha subunit, which is part of the enzyme complex that catalyzes the initial dioxygenation of benzoate to form catechol which enters the catechil ortho-cleavage pathway and eventually feeds the TCA cycle. benB encodes benzoate 1,2-dioxygenase beta subunit, which works in conjunction with BenA to catalyze the same reaction. benC encodes a reductase that reduces NAD to NADH which is required in the BenAB complex for the dioxygenation reaction to form dihydrodiol. benD encodes cis-1,2-dihydroxycyclohexa-3,5-diene-1-carboxylate dehydrogenase, which converts the intermediate product (dihydrodiol) into catechol. Additionally, the operon is influenced by benK and benP which are also outside of the operon and encode for membrane transporters involved in the uptake of benzoate into the cell.

## Compounds and other labels in the diagram
Benzoic acid; Carbon dioxide; Carboxylate; Catechol; cis,cis-Muconic acid; Hydrogen Ion; NAD; NADH; Oxidized ferredoxin; Oxygen; Promoter; Reduced ferredoxin

Pathway: Benzoate Catabolism Pathway (benABCD Operon Activation) (SMP0540742)